sulfoquinovosyl diacylglycerol biosynthesis

Organism: Zea mays Oh43
Source: MaizeGDB_E2P2_Oh43 E2P2 pathway table (computationally predicted pathway/genome database)

Reactions in order:
1. UDP-α-D-glucose + sulfite + H+ => UDP-α-D-sulfoquinovopyranose + H2O (EC 3.13.1.1; RXN-1223)
   enzyme: UDP-sulfoquinovose synthase, encoded by Zm00039ab354430
2. UDP-α-D-sulfoquinovopyranose + a 1,2-diacyl-sn-glycerol => a 1,2-diacyl-3-(6-sulfo-α-D-quinovosyl)-sn-glycerol + UDP + H+ (EC 2.4.1; RXN-1224)
   no enzyme is linked to this step in the database

Genes (1): Zm00039ab354430

Identifier: PWYQT-4427
Synonyms: SQDG biosynthesis
Pathway class: Fatty Acid and Lipid Biosynthesis
Evidence in the reference record: computational

Summary (from the reference record of this pathway):
Photosynthetic membranes, such as plant chloroplast membranes, need a certain amount of anionic lipids for their proper function. These anionic lipids can be either provided as phospholipids (i.e. phosphatidylglycerol) or sulfolipids (i.e. sulfoquinovosyldiacylglycerol or SQDG). SQDG is also classified as a glycolipid. However the characteristic structure of SQDG is the unique head group constituent sulfoquinovose, which is a derivative of glucose where 6-hydroxy is replaced by sulfonate. The synthesis of SQDG is not crucial under normal growth condition. It only becomes important when phosphate is limited[PMID 9465123]. Under such conditions, the increase of SQDG levels compensates the decrease of phospholipids and ensures a constant proportion of anionic lipids in chloroplast membranes [PMID 14675442].
